# RNA processing > RNA surveillance > exosome complex > associated co-factor activities > Nuclear Exosome Targeting (NEXT) activation complex

Organism: Vaccinium macrocarpon
Source: MapMan bin assignment (PLAZA 5.0)

RNA processing > RNA surveillance > exosome complex > associated co-factor activities > Nuclear Exosome Targeting (NEXT) activation complex > RNA helicase component MTR4/HEN2 (1):
vmacro01682

RNA processing > RNA surveillance > exosome complex > associated co-factor activities > Nuclear Exosome Targeting (NEXT) activation complex > component ZCCHC8 (1):
vmacro04611

Identifier: 16.4.1.2.3
Parent bin: RNA processing > RNA surveillance > exosome complex > associated co-factor activities
Child terms with annotated genes: RNA processing > RNA surveillance > exosome complex > associated co-factor activities > Nuclear Exosome Targeting (NEXT) activation complex > RNA helicase component MTR4/HEN2 (1); RNA processing > RNA surveillance > exosome complex > associated co-factor activities > Nuclear Exosome Targeting (NEXT) activation complex > component ZCCHC8 (1)
